Organism: Sordaria macrospora k-hell. Proteins placed by automatic annotation (unreviewed entries).

Sub-pathway: D-glyceraldehyde 3-phosphate and glycerone phosphate from D-glucose
Step 1 of 4: hexokinase (EC 2.7.1.1). Genes: SMAC_05818 (F7VTB8)
  a D-hexose + ATP = a D-hexose 6-phosphate + ADP + H(+) [RHEA:22740]
  D-fructose + ATP = D-fructose 6-phosphate + ADP + H(+) [RHEA:16125]
Step 2 of 4: glucose-6-phosphate isomerase (EC 5.3.1.9). Genes: pgi (SMAC_00816, F7VN57)
  alpha-D-glucose 6-phosphate = beta-D-fructose 6-phosphate [RHEA:11816]
Step 3 of 4: 6-phosphofructokinase (EC 2.7.1.11). Genes: SMAC_01314 (F7VQG5)
  beta-D-fructose 6-phosphate + ATP = beta-D-fructose 1,6-bisphosphate + ADP + H(+) [RHEA:16109]
Step 4 of 4: fructose-bisphosphate aldolase (EC 4.1.2.13). Genes: SMAC_08213 (F7W865), SMAC_07347 (F7W8J3)
  beta-D-fructose 1,6-bisphosphate = D-glyceraldehyde 3-phosphate + dihydroxyacetone phosphate [RHEA:14729]

Sub-pathway: D-glyceraldehyde 3-phosphate from glycerone phosphate
Step 1 of 1: triose-phosphate isomerase (EC 5.3.1.1). Genes: SMAC_02004 (F7VSH4), SMAC_07348 (F7W8J4)
  D-glyceraldehyde 3-phosphate = dihydroxyacetone phosphate [RHEA:18585]

Sub-pathway: pyruvate from D-glyceraldehyde 3-phosphate
Step 3 of 5: phosphoglycerate mutase (2,3-diphosphoglycerate-dependent) (EC 5.4.2.11); phosphoglycerate mutase (2,3-diphosphoglycerate-independent) (EC 5.4.2.12). Genes: SMAC_03693 (F7VVW9)
  (2R)-2-phosphoglycerate = (2R)-3-phosphoglycerate [RHEA:15901]
Step 4 of 5: phosphopyruvate hydratase (EC 4.2.1.11). Genes: SMAC_00379 (F7VKY4), SMAC_06842 (F7VSL8)
  (2R)-2-phosphoglycerate = phosphoenolpyruvate + H2O [RHEA:10164]
Step 5 of 5: pyruvate kinase (EC 2.7.1.40). Genes: SMAC_04927 (F7VM06)
  pyruvate + ATP = phosphoenolpyruvate + ADP + H(+) [RHEA:18157]

Not placed at a step:
Other members. Genes: SMAC_01265 (F7VQB6), SMAC_03834 (F7W028), SMAC_07059 (F7W6Z0)

Pathway: glycolysis (carbohydrate degradation) in Sordaria macrospora k-hell.
